Organism: Aquamicrobium aerolatum DSM 21857. Proteins placed by automatic annotation (unreviewed entries).

Member: aldose 1-epimerase (EC 5.1.3.3). Genes: SAMN03080618_02684 (A0A1I3QKG0)
  alpha-D-glucose = beta-D-glucose [RHEA:10264]

Pathway: hexose metabolism (carbohydrate metabolism) in Aquamicrobium aerolatum DSM 21857.
